A KEGG organism pathway
Organism: Niabella ginsenosidivorans (Prokaryotes > Bacteria > Bacteroidota > Niabella)
Genes are placed on KEGG's reference pathway by orthology. The organism may not use every step.

Reaction sequence 1 (genes listed for only part of it):
1) D-Glyceraldehyde 3-phosphate + Pyruvate <=> 1-Deoxy-D-xylulose 5-phosphate. Pyruvate + D-Glyceraldehyde 3-phosphate <=> 1-Deoxy-D-xylulose 5-phosphate + CO2 (R05636, EC 2.2.1.7). Catalysed by 1-deoxy-D-xylulose-5-phosphate synthase: A8C56_03680.
2) 1-Deoxy-D-xylulose 5-phosphate => 2-C-Methyl-D-erythritol 4-phosphate. 2-C-Methyl-D-erythritol 4-phosphate + NADP+ <=> 1-Deoxy-D-xylulose 5-phosphate + NADPH + H+ (R05688, EC 1.1.1.267). Catalysed by 1-deoxy-D-xylulose-5-phosphate reductoisomerase: A8C56_14725.
3) 2-C-Methyl-D-erythritol 4-phosphate => 4-(Cytidine 5'-diphospho)-2-C-methyl-D-erythritol. Reaction R05633. No gene is listed for this step.
4) 4-(Cytidine 5'-diphospho)-2-C-methyl-D-erythritol => 2-Phospho-4-(cytidine 5'-diphospho)-2-C-methyl-D-erythritol. 4-(Cytidine 5'-diphospho)-2-C-methyl-D-erythritol + ATP <=> 2-Phospho-4-(cytidine 5'-diphospho)-2-C-methyl-D-erythritol + ADP (R05634, EC 2.7.1.148). Catalysed by 4-diphosphocytidyl-2-C-methyl-D-erythritol kinase: A8C56_10700.
5) 2-Phospho-4-(cytidine 5'-diphospho)-2-C-methyl-D-erythritol => 2-C-Methyl-D-erythritol 2,4-cyclodiphosphate. 2-Phospho-4-(cytidine 5'-diphospho)-2-C-methyl-D-erythritol <=> 2-C-Methyl-D-erythritol 2,4-cyclodiphosphate + CMP (R05637, EC 4.6.1.12). Catalysed by 2-C-methyl-D-erythritol 2,4-cyclodiphosphate synthase: A8C56_16865.
6) 2-C-Methyl-D-erythritol 2,4-cyclodiphosphate => 1-Hydroxy-2-methyl-2-butenyl 4-diphosphate. 2-C-Methyl-D-erythritol 2,4-cyclodiphosphate + 2 Reduced ferredoxin <=> 1-Hydroxy-2-methyl-2-butenyl 4-diphosphate + H2O + 2 Oxidized ferredoxin (R08689, EC 1.17.7.1). Catalysed by (E)-4-hydroxy-3-methylbut-2-enyl-diphosphate synthase: A8C56_19445. Alternatively: 1-Hydroxy-2-methyl-2-butenyl 4-diphosphate + H2O + Oxidized flavodoxin <=> 2-C-Methyl-D-erythritol 2,4-cyclodiphosphate + Reduced flavodoxin (R10859, EC 1.17.7.3). Catalysed by (E)-4-hydroxy-3-methylbut-2-enyl-diphosphate synthase: A8C56_19445.
7) 1-Hydroxy-2-methyl-2-butenyl 4-diphosphate => Isopentenyl diphosphate. 1-Hydroxy-2-methyl-2-butenyl 4-diphosphate + 2 Reduced ferredoxin + 2 H+ <=> Isopentenyl diphosphate + 2 Oxidized ferredoxin + H2O (R05884, EC 1.17.7.4). Catalysed by 4-hydroxy-3-methylbut-2-en-1-yl diphosphate reductase: A8C56_04640.
8) Isopentenyl diphosphate <=> Dimethylallyl diphosphate. Reaction R01123. No gene is listed for this step.

Reaction sequence 2:
1) Dimethylallyl diphosphate + Isopentenyl diphosphate => Geranyl diphosphate. Dimethylallyl diphosphate + Isopentenyl diphosphate <=> Diphosphate + Geranyl diphosphate (R01658, EC 2.5.1.1). Catalysed by geranylgeranyl diphosphate synthase, type II: A8C56_08735.
2) Geranyl diphosphate + Isopentenyl diphosphate => trans,trans-Farnesyl diphosphate. Geranyl diphosphate + Isopentenyl diphosphate <=> Diphosphate + trans,trans-Farnesyl diphosphate (R02003, EC 2.5.1.10). Catalysed by geranylgeranyl diphosphate synthase, type II: A8C56_08735.
3) trans,trans-Farnesyl diphosphate + Isopentenyl diphosphate => Geranylgeranyl diphosphate. trans,trans-Farnesyl diphosphate + Isopentenyl diphosphate <=> Diphosphate + Geranylgeranyl diphosphate (R02061, EC 2.5.1.29). Catalysed by geranylgeranyl diphosphate synthase, type II: A8C56_08735.

Further reactions:
  Acetyl-CoA <=> Acetoacetyl-CoA. 2 Acetyl-CoA <=> CoA + Acetoacetyl-CoA (R00238, EC 2.3.1.9). Catalysed by acetyl-CoA C-acetyltransferase: A8C56_08680.
  trans-Anhydromevalonate 5-phosphate => Isopentenyl phosphate. trans-Anhydromevalonate 5-phosphate <=> Isopentenyl phosphate + CO2 (R12895, EC 4.1.1.126). Catalysed by flavin prenyltransferase: A8C56_02160, A8C56_18610.
  1-Hydroxy-2-methyl-2-butenyl 4-diphosphate => Dimethylallyl diphosphate. Dimethylallyl diphosphate + 2 Oxidized ferredoxin + H2O <=> 1-Hydroxy-2-methyl-2-butenyl 4-diphosphate + 2 Reduced ferredoxin + 2 H+ (R08210, EC 1.17.7.4). Catalysed by 4-hydroxy-3-methylbut-2-en-1-yl diphosphate reductase: A8C56_04640.
  trans,trans-Farnesyl diphosphate => di-trans,poly-cis-Undecaprenyl diphosphate. trans,trans-Farnesyl diphosphate + 8 Isopentenyl diphosphate <=> di-trans,poly-cis-Undecaprenyl diphosphate + 8 Diphosphate (R06447, EC 2.5.1.31). Catalysed by undecaprenyl diphosphate synthase: A8C56_18265.
  trans,trans-Farnesyl diphosphate => all-trans-Octaprenyl diphosphate. trans,trans-Farnesyl diphosphate + 5 Isopentenyl diphosphate <=> all-trans-Octaprenyl diphosphate + 5 Diphosphate (R09248, EC 2.5.1.90). Catalysed by octaprenyl-diphosphate synthase: A8C56_17720.

The pathway described above: Terpenoid backbone biosynthesis - Niabella ginsenosidivorans
KEGG pathway nia00900
Class: Metabolism > Metabolism of terpenoids and polyketides
